MapMan bin: Photosynthesis > photophosphorylation > chlororespiration > NADH dehydrogenase-like (NDH) complex > subcomplex B > component PnsB2/NDF2
Species: Punica granatum
Database: MapMan bin assignment (PLAZA 5.0)
Identifier: 1.1.8.1.3.2
Parent bin: Photosynthesis > photophosphorylation > chlororespiration > NADH dehydrogenase-like (NDH) complex > subcomplex B

Genes assigned to this bin (1):
- PGR142G0348
